# Other types of O-glycan biosynthesis - Equus asinus (ass)
KEGG pathway eai00514
Organism: Equus asinus (ass) (Eukaryotes > Animals > Mammals > Perissodactyla)
Genes are placed on KEGG's reference pathway by orthology. The organism may not use every step.
Class: Metabolism > Glycan biosynthesis and metabolism

## Reactions
- UDP-alpha-D-galactose + Procollagen 5-hydroxy-L-lysine <=> UDP + 5-(D-Galactosyloxy)-L-lysine-procollagen (R03380, EC 2.4.1.50). Catalysed by collagen beta-1,O-galactosyltransferase: COLGALT1 (106830869), COLGALT2 (106836999); lysyl hydroxylase/galactosyltransferase/glucosyltransferase: PLOD3 (106839342).
- UDP-glucose + 5-(D-Galactosyloxy)-L-lysine-procollagen <=> UDP + 1,2-D-Glucosyl-5-D-(galactosyloxy)-L-lysine-procollagen (R04491, EC 2.4.1.66). Catalysed by lysyl hydroxylase/galactosyltransferase/glucosyltransferase: PLOD3.
- UDP-N-acetyl-D-galactosamine + [Protein]-L-serine <=> UDP + Tn antigen (R05907, EC 2.4.1.41). Catalysed by polypeptide N-acetylgalactosaminyltransferase: GALNT11 (106823360), GALNTL5 (106823382), GALNT1 (106823548), GALNT13 (106824779), GALNT8 (106831493), GALNT7 (106831726), GALNTL6 (106831741), GALNT15 (106831767), GALNT17 (106831843), GALNT18 (106833093), GALNT10 (106834924), GALNT6 (106835231), GALNT5 (106841968), GALNT12 (106842917), GALNT2 (106843065), GALNT3 (106843347), GALNT9 (106843871), GALNT4 (106845649), GALNT14 (106847247), GALNT16 (106847740).
- UDP-D-galactose + Tn antigen <=> UDP + Thomsen-Friedenreich antigen (R05908, EC 2.4.1.122). Catalysed by glycoprotein-N-acetylgalactosamine 3-beta-galactosyltransferase: C1GALT1 (106839569); C1GALT1-specific chaperone 1: C1GALT1C1 (106824852), 106848097, C1GALT1C1L (123286405).
- Dolichyl phosphate D-mannose + [Protein]-L-serine <=> Dolichyl phosphate + G13027 (R07620, EC 2.4.1.109). Catalysed by dolichyl-phosphate-mannose-protein mannosyltransferase: POMT2 (106830956), POMT1 (106845381).
- UDP-D-xylose + G13051 <=> UDP + G03532 (R09290, EC 2.4.2.42). Catalysed by UDP-D-xylose:beta-D-glucoside alpha-1,3-D-xylosyltransferase: GXYLT2 (106827919), GXYLT1 (106845838).
- GDP-L-fucose + [Protein]-L-serine <=> GDP + G13052 (R09295, EC 2.4.1.221). Catalysed by peptide-O-fucosyltransferase: POFUT1 (106833730), POFUT2 (106842979).
- UDP-N-acetyl-D-glucosamine + G13052 <=> UDP + G13053 (R09296, EC 2.4.1.222). Catalysed by fringe: LFNG (106834776), MFNG (106837591), RFNG (106846141).
- CMP-N-acetylneuraminate + G13054 <=> CMP + G05914 (R09297, EC 2.4.3.6). Catalysed by N-acetyllactosaminide alpha-2,3-sialyltransferase (sialyltransferase 6): ST3GAL3 (106847915).
- CMP-N-acetylneuraminate + G13054 <=> CMP + G10982 (R09298, EC 2.4.3.1). Catalysed by beta-galactoside alpha-2,6-sialyltransferase (sialyltransferase 1): ST6GAL1 (106832544); beta-galactoside alpha-2,6-sialyltransferase (sialyltransferase 2): ST6GAL2 (106829390).
- UDP-D-galactose + G13053 <=> UDP + G13054 (R09299, EC 2.4.1.-). Catalysed by beta-1,4-galactosyltransferase 1: B4GALT1 (106841463); beta-1,4-galactosyltransferase 2: B4GALT2 (106847911); beta-1,4-galactosyltransferase 3: 106822347, B4GALT3 (106827571).
- UDP-N-acetyl-D-glucosamine + [Protein]-L-serine <=> UDP + G12573 (R09304, EC 2.4.1.255). Catalysed by protein O-GlcNAc transferase: OGT (106828870); EGF domain-specific O-GlcNAc transferase: EOGT (106827921).
- UDP-D-glucose + [Protein]-L-serine <=> UDP + G13051 (R09315, EC 2.4.1.376). Catalysed by EGF-domain serine glucosyl/xylosyltransferase: POGLUT1 (106823701).
- UDP-D-glucose + G13052 <=> UDP + G10981 (R09316, EC 2.4.1.-). Catalysed by UDP-glucose:O-linked fucose beta-1,3-glucosyltransferase: B3GLCT (106835549).
- UDP-D-xylose + G03532 <=> UDP + G10913 (R12637, EC 2.4.2.62). Catalysed by xylosyl alpha-1,3-xylosyltransferase: XXYLT1 (106843195).

## Other genes on the map
- POFUT3 (106835392): alpha-(1,3)-fucosyltransferase 10 isoform X1 [K09669; EC 2.4.1.221]
- POFUT4 (106843538): peptide-O-fucosyltransferase [K11257; EC 2.4.1.221]
